Pathway: alpha-Linolenic acid metabolism - Shewanella piezotolerans
KEGG pathway swp00592
Organism: Shewanella piezotolerans (Prokaryotes > Bacteria > other Gammaproteobacteria > Shewanella)
The steps and any description are KEGG's general ones. This genome's genes are matched to them by orthology.
Class: Metabolism > Lipid metabolism

Reactions:
* 3-Oxo-OPC8-CoA => OPC6-CoA. OPC6-CoA + Acetyl-CoA <=> CoA + 3-Oxo-OPC8-CoA (R07891, EC 2.3.1.16). Catalysed by acetyl-CoA acyltransferase: swp_0034, swp_3140.
* 3-Oxo-OPC6-CoA => OPC4-CoA. OPC4-CoA + Acetyl-CoA <=> CoA + 3-Oxo-OPC6-CoA (R07895, EC 2.3.1.16). Catalysed by acetyl-CoA acyltransferase: swp_0034, swp_3140.
* 3-Oxo-OPC4-CoA => (+)-7-Isojasmonic acid CoA. (+)-7-Isojasmonic acid CoA + Acetyl-CoA <=> CoA + 3-Oxo-OPC4-CoA (R07899, EC 2.3.1.16). Catalysed by acetyl-CoA acyltransferase: swp_0034, swp_3140.
* Phosphatidylcholine => (9Z,12Z,15Z)-Octadecatrienoic acid. Phosphatidylcholine + H2O <=> 1-Acyl-sn-glycero-3-phosphocholine + (9Z,12Z,15Z)-Octadecatrienoic acid (R07859, EC 3.1.1.4). Catalysed by phospholipase A1/A2: swp_4060.
* Phosphatidylcholine => (9Z,12Z,15Z)-Octadecatrienoic acid. Phosphatidylcholine + H2O <=> 2-Acyl-sn-glycero-3-phosphocholine + (9Z,12Z,15Z)-Octadecatrienoic acid (R07860, EC 3.1.1.32). Catalysed by phospholipase A1/A2: swp_4060.
